cytokinins 7-N-glucoside biosynthesis

Organism: Dianthus caryophyllus
Source: CarnationCyc enzyme list, placed on PMN pathways by enzyme name (computationally predicted pathway/genome database)

Reactions in order:
1. UDP-α-D-glucose + trans-zeatin-O-glucoside => H+ + trans-zeatin-O-glucoside-7-N-glucoside + UDP (EC 2.4.1; RXN-4736)
   enzyme: trans-zeatin-O-glucoside UDP glycosyltransferase, encoded by DCA35349, DCA27315, DCA27317, DCA27318, DCA27319, DCA46302, DCA46303, DCA53304, DCA29071, DCA29072, DCA29075, DCA29077
2. UDP-α-D-glucose + cis-zeatin => H+ + cis-zeatin-7-N-glucoside + UDP (EC 2.4.1; RXN-4733)
   enzyme: UDP-glucose:cis-zeatin 7-N-glucosyltransferase, encoded by DCA35349, DCA27315, DCA27317, DCA27318, DCA27319, DCA46302, DCA46303, DCA53304, DCA29071, DCA29072, DCA29075, DCA29077
3. UDP-α-D-glucose + kinetin => H+ + kinetin-7-N-glucoside + UDP (EC 2.4.1; RXN-4731)
   enzyme: UDP-glucose:kinetin 7-N-glucosyltransferase, encoded by DCA35349, DCA27315, DCA27317, DCA27318, DCA27319, DCA46302, DCA46303, DCA53304, DCA29071, DCA29072, DCA29075, DCA29077
4. UDP-α-D-glucose + benzyladenine => H+ + benzyladenine-7-N-glucoside + UDP (EC 2.4.1; RXN-4729)
   enzyme: UDP-glucose:benzyladenine 7-N-glucosyltransferase, encoded by DCA35349, DCA27315, DCA27317, DCA27318, DCA27319, DCA46302, DCA46303, DCA53304, DCA29071, DCA29072, DCA29075, DCA29077
5. UDP-α-D-glucose + N6-dimethylallyladenine => H+ + isopentenyladenine-7-N-glucoside + UDP (EC 2.4.1; RXN-4727)
   enzyme: UDP-glucose:isopentenyladenine 7-N-glucosyltransferase, encoded by DCA35349, DCA27315, DCA27317, DCA27318, DCA27319, DCA46302, DCA46303, DCA53304, DCA29071, DCA29072, DCA29075, DCA29077
6. UDP-α-D-glucose + dihydrozeatin => H+ + dihydrozeatin-7-N-glucose + UDP (EC 2.4.1; RXN-4724)
   no enzyme is linked to this step in the database
7. UDP-α-D-glucose + trans-zeatin => H+ + trans-zeatin-7-N-glucoside + UDP (EC 2.4.1; RXN-4721)
   enzyme: UDP-glucose:trans-zeatin 7-N-glucosyltransferase, encoded by DCA35349, DCA27315, DCA27317, DCA27318, DCA27319, DCA46302, DCA46303, DCA53304, DCA29071, DCA29072, DCA29075, DCA29077

Genes (12): DCA35349, DCA27315, DCA27317, DCA27318, DCA27319, DCA46302, DCA46303, DCA53304, DCA29071, DCA29072, DCA29075, DCA29077

Identifier: PWY-2881
Synonyms: cytokinins conjugates biosynthesis
Pathway class: Cytokinin Biosynthesis; Metabolic Clusters
Evidence in the reference record: experimental
References: PMID 1534621, 15342621

Summary (from the reference record of this pathway):
Several types of cytokinins conjugation exist which render cytokinins inactive. When plants are subjected to high levels of cytokinin application, the major conjugate that forms is the 7-N-glucoside [PMID 15342621]. In contrast to the O-glucosides, the 7-N- and 9-N-glucosides are resistant to glucosidases [PMID 8235622], and this feature, together with their accimilation in the plant, has led to the suggestion that N-glucosylation is involved in detoxification [PMID 15342621].
